Pathway: Nitrotoluene degradation - Candidatus Korarchaeum cryptofilum
KEGG pathway kcr00633
Organism: Candidatus Korarchaeum cryptofilum (Prokaryotes > Archaea > Thermoproteota > Korarchaeum)
Derived from the reference map by orthology, which does not show that the pathway is active here.
Only part of this genome's gene assignments is listed here.
Class: Metabolism > Xenobiotics biodegradation and metabolism

## Reactions
  2,4-Diamino-6-nitrotoluene <=> 2,4-Diamino-6-hydroxylaminotoluene (R08034, EC 1.2.7.1, 1.2.7.4). Catalysed by pyruvate ferredoxin oxidoreductase alpha subunit: Kcr_1228, Kcr_1292; pyruvate ferredoxin oxidoreductase beta subunit: Kcr_1229, Kcr_1293; pyruvate ferredoxin oxidoreductase delta subunit: Kcr_1227, Kcr_1291; pyruvate ferredoxin oxidoreductase gamma subunit: Kcr_1226, Kcr_1525; anaerobic carbon-monoxide dehydrogenase iron sulfur subunit: Kcr_0276, Kcr_0761; anaerobic carbon-monoxide dehydrogenase catalytic subunit: Kcr_0762.
